# Cysteine and methionine metabolism - Empedobacter brevis
KEGG pathway ebv00270
Organism: Empedobacter brevis (Prokaryotes > Bacteria > Bacteroidota > Empedobacter)
Projected from a reference pathway through KEGG orthologs, so not all of it need apply to this organism.
Class: Metabolism > Amino acid metabolism

## Methionine degradation (module M00035, complete in this genome)
Step 1: L-Methionine => S-Adenosyl-L-methionine. Orthophosphate + Diphosphate + S-Adenosyl-L-methionine <=> ATP + L-Methionine + H2O (R00177, EC 2.5.1.6). Catalysed by S-adenosylmethionine synthetase: F0358_11575.
Step 2: S-Adenosyl-L-methionine => S-Adenosyl-L-homocysteine. S-Adenosyl-L-methionine + DNA cytosine <=> S-Adenosyl-L-homocysteine + 5-Methylcytosine in DNA (R04858, EC 2.1.1.37). Catalysed by DNA (cytosine-5)-methyltransferase 1: F0358_13175.
Step 3: S-Adenosyl-L-homocysteine => L-Homocysteine. S-Adenosyl-L-homocysteine + H2O <=> Adenosine + L-Homocysteine (R00192, EC 3.13.2.1). Catalysed by adenosylhomocysteinase: F0358_02765.
Step 4: L-Serine + L-Homocysteine => L-Cystathionine. L-Serine + L-Homocysteine <=> L-Cystathionine + H2O (R01290, EC 4.2.1.22). Catalysed by cystathionine beta-synthase: F0358_00585, F0358_08915.

## Cysteine biosynthesis, serine => cysteine (module M00021, complete in this genome)
Step 1: L-Serine <=> O-Acetyl-L-serine. L-Serine + Acetyl-CoA <=> O-Acetyl-L-serine + CoA (R00586, EC 2.3.1.30). Catalysed by serine O-acetyltransferase: F0358_02175, F0358_05415.
Step 2: O-Acetyl-L-serine + Hydrogen sulfide => L-Cysteine. O-Acetyl-L-serine + Hydrogen sulfide <=> L-Cysteine + Acetate (R00897, EC 2.5.1.47). Catalysed by cysteine synthase: cysK (F0358_05410).

## Methionine biosynthesis, aspartate => homoserine => methionine (module M00017, partly present)
Step 1: L-Aspartate => 4-Phospho-L-aspartate. ATP + L-Aspartate <=> ADP + 4-Phospho-L-aspartate (R00480, EC 2.7.2.4). Catalysed by aspartate kinase: F0358_03605; bifunctional aspartokinase / homoserine dehydrogenase 1: thrA (F0358_04985).
Step 2: 4-Phospho-L-aspartate => L-Aspartate 4-semialdehyde. L-Aspartate 4-semialdehyde + Orthophosphate + NADP+ <=> 4-Phospho-L-aspartate + NADPH + H+ (R02291, EC 1.2.1.11). Catalysed by aspartate-semialdehyde dehydrogenase: F0358_04665.
Step 3: L-Aspartate 4-semialdehyde <=> L-Homoserine. L-Homoserine + NAD+ <=> L-Aspartate 4-semialdehyde + NADH + H+ (R01773, EC 1.1.1.3). Catalysed by homoserine dehydrogenase: F0358_13860; bifunctional aspartokinase / homoserine dehydrogenase 1: thrA. Alternatively: L-Homoserine + NADP+ <=> L-Aspartate 4-semialdehyde + NADPH + H+ (R01775, EC 1.1.1.3). Catalysed by homoserine dehydrogenase: F0358_13860; bifunctional aspartokinase / homoserine dehydrogenase 1: thrA.
Step 4: L-Homoserine <=> O-Succinyl-L-homoserine. Succinyl-CoA + L-Homoserine <=> CoA + O-Succinyl-L-homoserine (R01777, EC 2.3.1.46). Catalysed by homoserine O-acetyltransferase/O-succinyltransferase: metX (F0358_04705).
Step 5: O-Succinyl-L-homoserine => L-Cystathionine. Reaction R03260. No gene is listed for this step.
Step 6: From the product of step 3: L-Homoserine => O-Phospho-L-homoserine. ATP + L-Homoserine <=> ADP + O-Phospho-L-homoserine (R01771, EC 2.7.1.39). Catalysed by homoserine kinase: F0358_04990.
Step 7: O-Phospho-L-homoserine => L-Cystathionine. Reaction R13363. No gene is listed for this step.
Step 8: L-Cystathionine => L-Homocysteine. L-Cystathionine + H2O <=> L-Homocysteine + Ammonia + Pyruvate (R01286, EC 4.4.1.13). Catalysed by cysteine-S-conjugate beta-lyase: F0358_05765.
Step 9: L-Homocysteine => L-Methionine. 5-Methyltetrahydrofolate + L-Homocysteine <=> Tetrahydrofolate + L-Methionine (R00946, EC 2.1.1.13). Catalysed by 5-methyltetrahydrofolate--homocysteine methyltransferase: F0358_13865, metH (F0358_13870).

## Further reactions
* 5'-Methylthioadenosine => 5-Methylthio-D-ribose. 5'-Methylthioadenosine + H2O <=> Adenine + 5-Methylthio-D-ribose (R01401, EC 3.2.2.9). Catalysed by adenosylhomocysteine nucleosidase: F0358_09060.
* S-Adenosyl-L-homocysteine => S-Ribosyl-L-homocysteine. S-Adenosyl-L-homocysteine + H2O <=> S-Ribosyl-L-homocysteine + Adenine (R00194, EC 3.2.2.9). Catalysed by adenosylhomocysteine nucleosidase: F0358_09060.
* Methanethiol => L-Methionine. O-Acetyl-L-homoserine + Methanethiol <=> L-Methionine + Acetate (R00651, EC 2.5.1.49). Catalysed by O-acetylhomoserine (thiol)-lyase: F0358_04700.
* L-Homoserine => O-Acetyl-L-homoserine. Acetyl-CoA + L-Homoserine <=> CoA + O-Acetyl-L-homoserine (R01776, EC 2.3.1.31). Catalysed by homoserine O-acetyltransferase/O-succinyltransferase: metX.
* O-Acetyl-L-homoserine => L-Homocysteine. O-Acetyl-L-homoserine + Hydrogen sulfide <=> L-Homocysteine + Acetate (R01287, EC 2.5.1.49). Catalysed by O-acetylhomoserine (thiol)-lyase: F0358_04700.
* O-Acetyl-L-homoserine => L-Homocysteine. O-Acetyl-L-homoserine + Thiosulfate + Thioredoxin + H+ <=> L-Homocysteine + Sulfite + Thioredoxin disulfide + Acetate (R02026). Catalysed by O-acetylhomoserine (thiol)-lyase: F0358_04700.
* 2-Oxobutanoate <=> (S)-2-Aminobutanoate. (S)-2-Aminobutanoate + 2-Oxoglutarate <=> 2-Oxobutanoate + L-Glutamate (R10991, EC 2.6.1.42). Catalysed by branched-chain amino acid aminotransferase: F0358_01600, F0358_14555.
* O-Succinyl-L-homoserine => L-Homocysteine. O-Succinyl-L-homoserine + Hydrogen sulfide <=> L-Homocysteine + Succinate (R01288, EC 2.5.1.-). Catalysed by O-succinylhomoserine sulfhydrylase: F0358_06950.
* L-Cysteine <=> Pyruvate. L-Cysteine + H2O <=> Hydrogen sulfide + Pyruvate + Ammonia (R00782, EC 4.4.1.13). Catalysed by cysteine-S-conjugate beta-lyase: F0358_05765.
* 3-Sulfino-L-alanine => 3-Sulfinylpyruvate. 3-Sulfino-L-alanine + 2-Oxoglutarate <=> 3-Sulfinylpyruvate + L-Glutamate (R02619, EC 2.6.1.1). Catalysed by aspartate aminotransferase: F0358_07000, F0358_10960.
* Mercaptopyruvate => Pyruvate. Mercaptopyruvate + Thioredoxin <=> Hydrogen sulfide + Pyruvate + Thioredoxin disulfide (R03105, EC 2.8.1.2). Catalysed by thiosulfate/3-mercaptopyruvate sulfurtransferase: F0358_12710.
* L-Cysteine <=> Mercaptopyruvate. L-Cysteine + 2-Oxoglutarate <=> Mercaptopyruvate + Glutamate (R00896, EC 2.6.1.1). Catalysed by aspartate aminotransferase: F0358_07000, F0358_10960.
* L-Cysteate <=> 3-Sulfopyruvate. L-Cysteate + 2-Oxoglutarate <=> 3-Sulfopyruvate + L-Glutamate (R02433, EC 2.6.1.1). Catalysed by aspartate aminotransferase: F0358_07000, F0358_10960.
* L-Cystine => Thiocysteine. L-Cystine + H2O <=> Pyruvate + Ammonia + Thiocysteine (R02408, EC 4.4.1.13). Catalysed by cysteine-S-conjugate beta-lyase: F0358_05765.
* L-Serine => Dehydroalanine. L-Serine <=> Dehydroalanine + H2O (R00590, EC 4.3.1.17). Catalysed by L-serine dehydratase: F0358_10930.
* O-Phospho-L-serine <=> 3-Phosphonooxypyruvate. O-Phospho-L-serine + 2-Oxoglutarate <=> 3-Phosphonooxypyruvate + L-Glutamate (R04173, EC 2.6.1.52). Catalysed by phosphoserine aminotransferase: serC (F0358_00575).
* 3-Phosphonooxypyruvate <=> 3-Phospho-D-glycerate. 3-Phospho-D-glycerate + NAD+ <=> 3-Phosphonooxypyruvate + NADH + H+ (R01513, EC 1.1.1.95). Catalysed by D-3-phosphoglycerate dehydrogenase / 2-oxoglutarate reductase: F0358_00570, F0358_04510.
* O-Phospho-L-serine => L-Cysteine. O-Phospho-L-serine + Hydrogen sulfide <=> L-Cysteine + Orthophosphate (R07274, EC 2.5.1.47). Catalysed by cysteine synthase: cysK.
* L-Methionine S-oxide => L-Methionine. L-Methionine + Thioredoxin disulfide + H2O <=> L-Methionine S-oxide + Thioredoxin (R02025, EC 1.8.4.14). Catalysed by L-methionine (R)-S-oxide reductase: F0358_07165.

## Modules complete in this genome
* Cysteine biosynthesis, serine => cysteine (M00021)
* Methionine degradation (M00035)
